One subsystem of Photobacterium_phosphoreum_S48_bc43_testmultiplegenomes (TheMEMOLab/SalmonMicrobialGenomeAtlas_SMGA), a genome-scale metabolic model of Photobacterium phosphoreum: 15 reactions and 18 genes.

reaction | equation | compartment | EC | gene rule | PMID
adenylsuccinate lyase | N6-(1,2-Dicarboxyethyl)-AMP <=> AMP + Fumarate | cytosol | 4.3.2.2 | Photobacterium_phosphoreum_S48_bc43__testmultiplegenomes.RAST.CDS.2479 or Photobacterium_phosphoreum_S48_bc43__testmultiplegenomes.RAST.CDS.2479 | -
adenylosuccinate lyase | (S)-2-[5-Amino-1-(5-phospho-D-ribosyl)imidazole-4-carboxamido]succinate <=> 5-Amino-1-(5-Phospho-D-ribosyl)imidazole-4-carboxamide + Fumarate | cytosol | 4.3.2.2 | Photobacterium_phosphoreum_S48_bc43__testmultiplegenomes.RAST.CDS.2479 | -
Phosphoribosylaminoimidazolecarboxamide Formyltransferase | 10-Formyltetrahydrofolate + 5-Amino-1-(5-Phospho-D-ribosyl)imidazole-4-carboxamide <=> 5-Formamido-1-(5-phospho-D-ribosyl)imidazole-4-carboxamide + 5,6,7,8-Tetrahydrofolate | cytosol | 2.1.2.3 | Photobacterium_phosphoreum_S48_bc43__testmultiplegenomes.RAST.CDS.368 | -
IMP Cyclohydrolase | Water + IMP <=> 5-Formamido-1-(5-phospho-D-ribosyl)imidazole-4-carboxamide | cytosol | 2.1.2.3, 3.5.4.10 | Photobacterium_phosphoreum_S48_bc43__testmultiplegenomes.RAST.CDS.368 | -
1-(5-Phosphoribosyl)-5-amino-4-imidazolecarboxamide:pyrophosphate phosphoribosyltransferase | 5-Amino-4-imidazolecarboxyamide + 5-Phospho-alpha-D-ribose 1-diphosphate => 5-Amino-1-(5-Phospho-D-ribosyl)imidazole-4-carboxamide + proton + Diphosphate | cytosol | - | Photobacterium_phosphoreum_S48_bc43__testmultiplegenomes.RAST.CDS.1157 | -
phosphoribosylaminoimidazole carboxylase (mutase rxn) | 5-amino-1-(5-phospho-D-ribosyl)imidazole-4-carboxylate <=> 5-phosphoribosyl-5-carboxyaminoimidazole | cytosol | 5.4.99.18 | Photobacterium_phosphoreum_S48_bc43__testmultiplegenomes.RAST.CDS.224 | -
Glutamine Phosphoribosyldiphosphate Amidotransferase | L-glutamine + Water + 5-Phospho-alpha-D-ribose 1-diphosphate => L-glutamate + Diphosphate + 5-Phospho-beta-D-ribosylamine | cytosol | 2.4.2.14 | Photobacterium_phosphoreum_S48_bc43__testmultiplegenomes.RAST.CDS.2622 | -
phosphoribosylglycinamide synthetase | ATP + Glycine + 5-Phospho-beta-D-ribosylamine => ADP + N1-(5-Phospho-D-ribosyl)glycinamide + proton + hydrogenphosphate | cytosol | - | Photobacterium_phosphoreum_S48_bc43__testmultiplegenomes.RAST.CDS.367 | -
phosphoribosylglycinamide formyltransferase, irreversible | 10-Formyltetrahydrofolate + N1-(5-Phospho-D-ribosyl)glycinamide => N2-Formyl-N1-(5-phospho-D-ribosyl)glycinamide + proton + 5,6,7,8-Tetrahydrofolate | cytosol | - | Photobacterium_phosphoreum_S48_bc43__testmultiplegenomes.RAST.CDS.2851 | -
Phosphoribosylformylglycinamidine Synthase | ATP + N2-Formyl-N1-(5-phospho-D-ribosyl)glycinamide + L-glutamine + Water => ADP + 2-(Formamido)-N1-(5-phospho-D-ribosyl)acetamidine + L-glutamate + proton + hydrogenphosphate | cytosol | 6.3.5.3 | (Photobacterium_phosphoreum_S48_bc43__testmultiplegenomes.RAST.CDS.902 or Photobacterium_phosphoreum_S48_bc43__testmultiplegenomes.RAST.CDS.903) and (Photobacterium_phosphoreum_S48_bc43__testmultiplegenomes.RAST.CDS.903 or Photobacterium_phosphoreum_S48_bc43__testmultiplegenomes.RAST.CDS.902) | -
phosphoribosylaminoimidazole synthase | ATP + 2-(Formamido)-N1-(5-phospho-D-ribosyl)acetamidine => ADP + 5-amino-1-(5-phospho-D-ribosyl)imidazole + 2 proton + hydrogenphosphate | cytosol | 6.3.3.1 | Photobacterium_phosphoreum_S48_bc43__testmultiplegenomes.RAST.CDS.2850 or Photobacterium_phosphoreum_S48_bc43__testmultiplegenomes.RAST.CDS.2849 or Photobacterium_phosphoreum_S48_bc43__testmultiplegenomes.RAST.CDS.2848 | -
phosphoribosylaminoimidazole carboxylase | 5-amino-1-(5-phospho-D-ribosyl)imidazole + ATP + Bicarbonate => 5-phosphoribosyl-5-carboxyaminoimidazole + ADP + proton + hydrogenphosphate | cytosol | 6.3.4.18 | Photobacterium_phosphoreum_S48_bc43__testmultiplegenomes.RAST.CDS.223 | -
GAR transformylase-T | ATP + Formate + N1-(5-Phospho-D-ribosyl)glycinamide => ADP + N2-Formyl-N1-(5-phospho-D-ribosyl)glycinamide + proton + hydrogenphosphate | cytosol | 2.1.2, 2.1.2.- | Photobacterium_phosphoreum_S48_bc43__testmultiplegenomes.RAST.CDS.1978 | -
Insosine Kinase | ATP + Inosine => ADP + proton + IMP | cytosol | 2.7.1.73 | Photobacterium_phosphoreum_S48_bc43__testmultiplegenomes.RAST.CDS.1783 or Photobacterium_phosphoreum_S48_bc43__testmultiplegenomes.RAST.CDS.1180 or Photobacterium_phosphoreum_S48_bc43__testmultiplegenomes.RAST.CDS.1782 | -
phosphoribosylaminoimidazolesuccinocarboxamide synthase | 5-amino-1-(5-phospho-D-ribosyl)imidazole-4-carboxylate + L-aspartate + ATP => (S)-2-[5-Amino-1-(5-phospho-D-ribosyl)imidazole-4-carboxamido]succinate + ADP + proton + hydrogenphosphate | cytosol | 6.3.2.6 | Photobacterium_phosphoreum_S48_bc43__testmultiplegenomes.RAST.CDS.2255 | -

Genes: Photobacterium_phosphoreum_S48_bc43__testmultiplegenomes.RAST.CDS.2479, Photobacterium_phosphoreum_S48_bc43__testmultiplegenomes.RAST.CDS.1157, Photobacterium_phosphoreum_S48_bc43__testmultiplegenomes.RAST.CDS.368, Photobacterium_phosphoreum_S48_bc43__testmultiplegenomes.RAST.CDS.223, Photobacterium_phosphoreum_S48_bc43__testmultiplegenomes.RAST.CDS.224, Photobacterium_phosphoreum_S48_bc43__testmultiplegenomes.RAST.CDS.2851, Photobacterium_phosphoreum_S48_bc43__testmultiplegenomes.RAST.CDS.1978, Photobacterium_phosphoreum_S48_bc43__testmultiplegenomes.RAST.CDS.2622, Photobacterium_phosphoreum_S48_bc43__testmultiplegenomes.RAST.CDS.1783, Photobacterium_phosphoreum_S48_bc43__testmultiplegenomes.RAST.CDS.1180, Photobacterium_phosphoreum_S48_bc43__testmultiplegenomes.RAST.CDS.1782, Photobacterium_phosphoreum_S48_bc43__testmultiplegenomes.RAST.CDS.367, Photobacterium_phosphoreum_S48_bc43__testmultiplegenomes.RAST.CDS.2850, Photobacterium_phosphoreum_S48_bc43__testmultiplegenomes.RAST.CDS.2849, Photobacterium_phosphoreum_S48_bc43__testmultiplegenomes.RAST.CDS.2848, Photobacterium_phosphoreum_S48_bc43__testmultiplegenomes.RAST.CDS.2255, Photobacterium_phosphoreum_S48_bc43__testmultiplegenomes.RAST.CDS.902, Photobacterium_phosphoreum_S48_bc43__testmultiplegenomes.RAST.CDS.903

Subsystem: Purine synthesis